Organism: Metarhizium hybridum. Proteins placed by automatic annotation (unreviewed entries).

Sub-pathway: (R)-lactate from methylglyoxal
Step 1 of 2: lactoylglutathione lyase (EC 4.4.1.5). Genes: MAN_04275 (A0A0B4FI26)
  (R)-S-lactoylglutathione = methylglyoxal + glutathione [RHEA:19069]
Step 2 of 2: hydroxyacylglutathione hydrolase (EC 3.1.2.6). Genes: MAN_06948 (A0A0B4F7L7)
  an S-(2-hydroxyacyl)glutathione + H2O = a 2-hydroxy carboxylate + glutathione + H(+) [RHEA:21864]

Pathway: methylglyoxal degradation (secondary metabolite metabolism) in Metarhizium hybridum.
